Organism: Tripterygium wilfordii
Source: MapMan bin assignment (PLAZA 5.0)

Genes assigned to this bin (2):
- TWI34G1187
- TWI60G1141

MapMan bin: Protein modification > cysteine disulfide formation > endoplasmic reticulum > protein disulfide isomerase (PDI-B)
Identifier: 18.12.1.3
Parent bin: Protein modification > cysteine disulfide formation > endoplasmic reticulum
